Organism: Corallococcus interemptor. Proteins placed by automatic annotation (unreviewed entries).

Sub-pathway: adenosylcobalamin from cob(II)yrinate a,c-diamide
Step 2 of 7: corrinoid adenosyltransferase (EC 2.5.1.17). Genes: D7X96_37365 (A0A3A8PWM3)
  2 cob(II)alamin + reduced [electron-transfer flavoprotein] + 2 ATP = 2 adenosylcob(III)alamin + 2 triphosphate + oxidized [electron-transfer flavoprotein] + 3 H(+) [RHEA:28671]
  2 cob(II)yrinate a,c diamide + reduced [electron-transfer flavoprotein] + 2 ATP = 2 adenosylcob(III)yrinate a,c-diamide + 2 triphosphate + oxidized [electron-transfer flavoprotein] + 3 H(+) [RHEA:11528]

Pathway: adenosylcobalamin biosynthesis (cofactor biosynthesis) in Corallococcus interemptor.
